Proline biosynthesis in Paeniclostridium sordellii AM370

Genome GCF_002865995.1 (Clostridia); 2 of 4 orthologous groups present.

- ProC, Pyrroline-5-carboxylate reductase (COG0345; EC 1.5.1.2): RSJ16_RS12030 (WP_101509008.1, 268 aa)
  (1) L-proline + NAD(+) = (S)-1-pyrroline-5-carboxylate + NADH + 2 H(+). (2) L-proline + NADP(+) = (S)-1-pyrroline-5-carboxylate + NADPH + 2 H(+)
- OCDMu, Ornithine cyclodeaminase (COG2423; EC 4.3.1.12): RSJ16_RS11645 (WP_055328433.1, 327 aa)
  L-ornithine = L-proline + NH4(+)
Not found in this genome: ProB (COG0263), ProA (COG0014)
